Carbohydrate metabolism > plastidial glycolysis > phosphoglycerate kinase
Fragaria vesca, MapMan bin assignment (PLAZA 5.0)

Identifier: 3.12.5
Parent bin: Carbohydrate metabolism > plastidial glycolysis

Genes assigned to this bin (1):
- FvH4_3g14960
